Gluconeogenesis in Paludisphaera borealis

Class: Carbohydrate biosynthesis. Proteins placed by automatic annotation (unreviewed entries).

Member: pyruvate, water dikinase (EC 2.7.9.2). Genes: ppsA (BSF38_02013, A0A1U7CNP4)
  pyruvate + ATP + H2O = phosphoenolpyruvate + AMP + phosphate + 2 H(+) [RHEA:11364]
Member: glucose-6-phosphate isomerase (EC 5.3.1.9). Genes: pgi (BSF38_00695, A0A1U7CK23)
  alpha-D-glucose 6-phosphate = beta-D-fructose 6-phosphate [RHEA:11816]
Member: triose-phosphate isomerase (EC 5.3.1.1). Genes: tpiA (BSF38_04191, A0A1U7CUN5)
  D-glyceraldehyde 3-phosphate = dihydroxyacetone phosphate [RHEA:18585]
Member: phosphoenolpyruvate carboxykinase (ATP) (EC 4.1.1.49). Genes: pckA (BSF38_01882, A0A1U7CN94)
  oxaloacetate + ATP = phosphoenolpyruvate + ADP + CO2 [RHEA:18617]
Member: pyruvate carboxylase (EC 6.4.1.1). Genes: cfiB (BSF38_03144, A0A1U7CRR2)
  hydrogencarbonate + pyruvate + ATP = oxaloacetate + ADP + phosphate + H(+) [RHEA:20844]
